Cytokinins-O-glucoside biosynthesis

Organism: Citrus sinensis
Source: Plant Reactome R-CSI-1119473; GO: cytokinin biosynthetic process (GO:0009691)

Inferred computationally, by protein orthology, from the curated rice pathway; names of forms and residue numbers follow that pathway's proteins.

Parent pathway: Hormone signaling, transport, and metabolism

Steps (the source gives no order):

1. trans-zeatin+UDP-D-glucose->trans-zeatin-O-glucoside+UDP
Inputs: trans-zeatin + UDP-Glc
Outputs: trans-zeatin-O-glucoside + UDP
Takes place in: cytosol
Catalyst: Trans-zeatin O-beta-D-glucosyltransferase, trans-zeatin O-beta-D-glucosyltransferase activity (EC 2.4.1.203)
Where:
  UDP-Glc = UDP-alpha-D-glucose(2-)
  Trans-zeatin O-beta-D-glucosyltransferase = any of Homologues of UDP-glucoronosyl and UDP-glucosyl transferase (LOC_OS02G11640.1), Homologues of UDP-glucoronosyl and UDP-glucosyl transferase domain containing protein (LOC_OS07G13660.1), Homologues of cytokinin-O-glucosyltransferase 2 (LOC_OS02G28900.1)
  Homologues of UDP-glucoronosyl and UDP-glucosyl transferase (LOC_OS02G11640.1) = any of orange1.1g010988m, orange1.1g010093m, orange1.1g042970m, orange1.1g044012m, orange1.1g046582m, orange1.1g011490m, orange1.1g041444m, orange1.1g039701m, orange1.1g046884m, orange1.1g011339m, orange1.1g010940m, orange1.1g011142m, orange1.1g044823m, orange1.1g036871m, orange1.1g038151m, orange1.1g039413m, orange1.1g013951m, orange1.1g046553m, orange1.1g037640m, orange1.1g046605m, orange1.1g036598m
  Homologues of UDP-glucoronosyl and UDP-glucosyl transferase domain containing protein (LOC_OS07G13660.1) = any of orange1.1g012543m, orange1.1g016062m, orange1.1g040486m, orange1.1g013836m, orange1.1g012735m, orange1.1g020179m, orange1.1g012563m, orange1.1g012678m, orange1.1g012474m, orange1.1g012151m, orange1.1g012613m
  Homologues of cytokinin-O-glucosyltransferase 2 (LOC_OS02G28900.1) = any of orange1.1g012217m, orange1.1g037221m, orange1.1g010684m, orange1.1g022811m, orange1.1g010825m, orange1.1g022329m, orange1.1g022321m, orange1.1g010775m, orange1.1g012342m, orange1.1g047540m

2. dihydrozeatin+UDP-D-glucose->dihydrozeatin-O-glucoside+UDP
Inputs: dihydrozeatin + UDP-Glc
Outputs: dihydrozeatin-O-glucoside + UDP
Takes place in: cytosol
Catalyst: Trans-zeatin O-beta-D-glucosyltransferase, glycosyltransferase activity (EC 2.4)

3. cis-zeatin+UDP-D-glucose->cis-zeatin-O-glucoside+UDP
Inputs: cis-zeatin + UDP-Glc
Outputs: cis-zeatin-O-glucoside + UDP
Takes place in: cytosol
Catalyst: Trans-zeatin O-beta-D-glucosyltransferase, cis-zeatin O-beta-D-glucosyltransferase activity (EC 2.4.1.215)

4. dihydrozeatin-9-N-glucoside+UDP-D-glucose->dihydrozeatin-9-N-glucoside-O-glucoside+UDP
Inputs: dihydrozeatin-9-N-glucoside + UDP-Glc
Outputs: dihydrozeatin-9-N-glucoside-O-glucoside + UDP
Takes place in: cytosol
Catalyst: Trans-zeatin O-beta-D-glucosyltransferase, glycosyltransferase activity (EC 2.4)
Where:
  dihydrozeatin-9-N-glucoside = 9-(alpha-D-glucosyl)dihydrozeatin

Genes (42): orange1.1g010093m, orange1.1g010684m, orange1.1g010775m, orange1.1g010825m, orange1.1g010940m, orange1.1g010988m, orange1.1g011142m, orange1.1g011339m, orange1.1g011490m, orange1.1g012151m, orange1.1g012217m, orange1.1g012342m, orange1.1g012474m, orange1.1g012543m, orange1.1g012563m, orange1.1g012613m, orange1.1g012678m, orange1.1g012735m, orange1.1g013836m, orange1.1g013951m, orange1.1g016062m, orange1.1g020179m, orange1.1g022321m, orange1.1g022329m, orange1.1g022811m, orange1.1g036598m, orange1.1g036871m, orange1.1g037221m, orange1.1g037640m, orange1.1g038151m, orange1.1g039413m, orange1.1g039701m, orange1.1g040486m, orange1.1g041444m, orange1.1g042970m, orange1.1g044012m, orange1.1g044823m, orange1.1g046553m, orange1.1g046582m, orange1.1g046605m, orange1.1g046884m, orange1.1g047540m